Pyridoxine 5'-phosphate biosynthesis in Lutibacter agarilyticus

Class: Cofactor biosynthesis. Proteins placed by automatic annotation (unreviewed entries).

Sub-pathway: pyridoxine 5'-phosphate from D-erythrose 4-phosphate
Step 3 of 5: phosphoserine transaminase (EC 2.6.1.52). Genes: serC (SAMN06265371_101306, A0A238VEB0)
  O-phospho-L-serine + 2-oxoglutarate = 3-phosphooxypyruvate + L-glutamate [RHEA:14329]
  4-(phosphooxy)-L-threonine + 2-oxoglutarate = (R)-3-hydroxy-2-oxo-4-phosphooxybutanoate + L-glutamate [RHEA:16573]
Step 5 of 5: pyridoxine 5'-phosphate synthase (EC 2.6.99.2). Genes: pdxJ (SAMN06265371_108136, A0A238Y8Y5)
  3-amino-2-oxopropyl phosphate + 1-deoxy-D-xylulose 5-phosphate = pyridoxine 5'-phosphate + phosphate + 2 H2O + H(+) [RHEA:15265]
